# Nucleotide metabolism > purines

Organism: Allium sativum
Source: MapMan bin assignment (PLAZA 5.0)

Nucleotide metabolism > purines > ribonucleotide (RN) anabolism (26):
Asa0G04422, Asa0G05700, Asa1G00717, Asa1G03755, Asa1G04775, Asa2G04472, Asa2G04704, Asa2G06122, Asa3G02728, Asa3G02730, Asa4G02256, Asa4G02318, Asa4G02320, Asa4G03020, Asa4G04180, Asa5G02672, Asa6G00819, Asa6G03611, Asa6G03775, Asa6G03776, Asa6G05394, Asa7G00227, Asa7G02564, Asa7G03168, Asa7G06194,
Asa7G06199

Nucleotide metabolism > purines > GMP biosynthesis (7):
- Asa0G04496
- Asa2G01171
- Asa5G04860
- Asa6G04054
- Asa7G03069
- Asa7G05729
- Asa7G07499

Nucleotide metabolism > purines > salvage pathway (8):
- Asa7G02871
- Asa2G07186
- Asa7G00238
- Asa2G01237
- Asa6G04652
- Asa1G04448
- Asa5G02349
- Asa5G04092

Nucleotide metabolism > purines > phosphotransfers (13):
Asa0G03723, Asa2G01950, Asa2G02822, Asa3G01105, Asa3G01687, Asa4G03445, Asa5G01130, Asa5G02091, Asa5G02708, Asa6G00271, Asa6G01950, Asa6G06439, Asa6G06440

Nucleotide metabolism > purines > catabolism (17):
Asa7G05088, Asa3G02562, Asa7G05798, Asa7G02869, Asa2G00526, Asa2G00988, Asa4G01093, Asa7G01567, Asa0G02792, Asa2G02327, Asa1G00518, Asa7G00215, Asa7G03382, Asa1G01467, Asa5G03567, Asa6G04365, Asa0G05022

Nucleotide metabolism > purines > extracellular ATP (28):
- Asa0G00022
- Asa0G01181
- Asa0G02329
- Asa0G02330
- Asa0G02566
- Asa0G05782
- Asa1G02523
- Asa2G04125
- Asa2G05615
- Asa2G05616
- Asa3G03285
- Asa4G03268
- Asa5G00951
- Asa5G00952
- Asa5G00953
- Asa5G03543
- Asa6G02316
- Asa6G04170
- Asa6G06420
- Asa7G00338
- Asa7G03327
- Asa7G04490
- Asa7G04785
- Asa7G04786
- Asa7G04788
- Asa7G04968
- Asa7G07520
- Asa8G03400

Identifier: 6.1
Parent bin: Nucleotide metabolism
Child terms with annotated genes: Nucleotide metabolism > purines > ribonucleotide (RN) anabolism (26); Nucleotide metabolism > purines > GMP biosynthesis (7); Nucleotide metabolism > purines > salvage pathway (8); Nucleotide metabolism > purines > phosphotransfers (13); Nucleotide metabolism > purines > catabolism (17); Nucleotide metabolism > purines > extracellular ATP (28)
